Urate degradation in Oriolus oriolus

Class: Purine metabolism. Proteins placed by automatic annotation (unreviewed entries).

Sub-pathway: (S)-allantoin from urate
Step 1 of 3: factor independent urate hydroxylase (EC 1.7.3.3). Genes: Uox (ORIORI_R08741, A0A7L1PDP0)
  urate + O2 + H2O = 5-hydroxyisourate + H2O2 [RHEA:21368]
